One subsystem of AGORA2 Brachyspira pilosicoli WesB, a genome-scale metabolic model of Brachyspira pilosicoli WesB, version 2.01: 36 reactions and 21 genes.

reaction | equation | compartment | EC | gene rule | PMID
acyl-CoA dehydrogenase (Isobutiryl-CoA) | 2 isobutyryl-CoA(4-) + O2 => 2 2-Methylprop-2-enoyl-CoA + 2 Water | cytosol | 1.3.8.1 | WESB_RS11900 | -
dihydroxy-acid dehydratase (2,3-dihydroxy-3-methylbutanoate) | (R)-2,3-Dihydroxy-3-methylbutanoate => 3-methyl-2-oxobutanoate + Water | cytosol | 4.2.1.9 | 1161918.5.1318.peg | -
3-Methyl-2-oxobutanoate:lipoamide oxidoreductase(decarboxylating and acceptor-2-methylpropanoylating) | 3-methyl-2-oxobutanoate + proton + lipoamide <=> S-(2-Methylpropanoyl)-dihydrolipoamide + Carbon dioxide | cytosol | 1.2.4.4 | WP_013243887.1 | -
LPAMMPT | 2-Methyl-1-hydroxypropyl-TPP + lipoamide <=> S-(2-Methylpropanoyl)-dihydrolipoamide + Thiamine diphosphate | cytosol | 1.2.4.4 | WP_013243887.1 | -
Branched-chain alpha-keto acid dehydrogenase, E1 component, beta subunit (EC 1.2.4.4) | 3-methyl-2-oxobutanoate + proton + Thiamine diphosphate => 2-Methyl-1-hydroxypropyl-TPP + Carbon dioxide | cytosol | 1.2.4.4 | WP_013243887.1 | -
3 methyl 2 oxopentanoate decarboxylase | 3-methyl-2-oxopentanoate + proton + Thiamine diphosphate => 2-Methyl-1-hydroxybutyl-TPP + Carbon dioxide | cytosol | 1.2.4.4 | WP_013243887.1 | -
LPAMMBT2 | 2-Methyl-1-hydroxybutyl-TPP + lipoamide <=> S-(2-Methylbutanoyl)-dihydrolipoamide + Thiamine diphosphate | cytosol | 1.2.4.4 | WP_013243887.1 | -
(S)-3-Methyl-2-oxopentanoate:lipoamide oxidoreductase(decarboxylating and acceptor-2-methylpropanoylating) | 3-methyl-2-oxopentanoate + proton + lipoamide <=> S-(2-Methylbutanoyl)-dihydrolipoamide + Carbon dioxide | cytosol | - | WP_013243887.1 | -
4-methyl-2-oxopentanoate decarboxylase | 4-methyl-2-oxopentanoate + proton + Thiamine diphosphate => 3-Methyl-1-hydroxybutyl-TPP + Carbon dioxide | cytosol | 1.2.4.4 | WP_013243887.1 | -
LPAMMBT | 3-Methyl-1-hydroxybutyl-TPP + lipoamide <=> S-(3-Methylbutanoyl)-dihydrolipoamide + Thiamine diphosphate | cytosol | 1.2.4.4 | WP_013243887.1 | -
(S)-2-Aceto-2-hydroxybutanoate pyruvate-lyase (carboxylating) | 2-Oxobutanoate + Hydroxy ethyl Thiamin diphosphate <=> (S)-2-Aceto-2-hydroxybutanoate + Thiamine diphosphate | cytosol | 2.2.1.6 | 1161918.5.465_6.peg or 1161918.5.466_7.peg | -
(S)-2-Aceto-2-hydroxybutanoate isomerase | (S)-2-Aceto-2-hydroxybutanoate <=> (R)-3-Hydroxy-3-methyl-2-oxopentanoate | cytosol | 1.1.1.86, 5.4.99.3 | (WESB_RS05800 or WP_014932966.1) or (WP_014932966.1 or WESB_RS05800) | -
(R)-2,3-Dihydroxy-3-methylpentanoate:NADP+ oxidoreductase | (R)-2,3-Dihydroxy-3-methylpentanoate + Nicotinamide adenine dinucleotide phosphate <=> (R)-3-Hydroxy-3-methyl-2-oxopentanoate + proton + Nicotinamide adenine dinucleotide phosphate - reduced | cytosol | 1.1.1.86 | (WESB_RS05800 or WP_014932966.1) or (WP_014932966.1 or WESB_RS05800) | -
ketol-acid reductoisomerase (2-Acetolactate) | (S)-2-Aceto-2-hydroxybutanoate + proton + Nicotinamide adenine dinucleotide phosphate - reduced <=> (R)-2,3-Dihydroxy-3-methylpentanoate + Nicotinamide adenine dinucleotide phosphate | cytosol | 1.1.1.86 | 1161918.5.467.peg | -
Dihydroxy-acid dehydratase (2,3-dihydroxy-3-methylpentanoate) | (R)-2,3-Dihydroxy-3-methylpentanoate => 3-methyl-2-oxopentanoate + Water | cytosol | 4.2.1.9 | 1161918.5.1318.peg | -
ile-L[c]:nad[c]+ oxidoreductase(deaminating) | Water + L-isoleucine + Nicotinamide adenine dinucleotide <=> 3-methyl-2-oxopentanoate + proton + Nicotinamide adenine dinucleotide - reduced + Ammonium | cytosol | 1.4.1.9 | 1161918.5.2375.peg | -
2-oxoisovalerate dehydrogenase (acylating; 3-methyl-2-oxopentanoate) | 3-methyl-2-oxopentanoate + Coenzyme A + Nicotinamide adenine dinucleotide => 2-methylbutanoyl-CoA(4-) + Carbon dioxide + Nicotinamide adenine dinucleotide - reduced | cytosol | 1.2.1.25 | - | -
(S)-2-methylbutanoyl-CoA:oxygen 2,3-oxidoreductase | 2 2-methylbutanoyl-CoA(4-) + O2 => 2 2-methylcrotonoyl-CoA(4-) + 2 Water | cytosol | 1.3.8.1 | WESB_RS11900 | -
pyruvatethiamin diphosphate acetaldehydetransferase | proton + Pyruvate + Thiamine diphosphate => Carbon dioxide + Hydroxy ethyl Thiamin diphosphate | cytosol | 2.2.1.6 | (WESB_RS05795 or WP_013243151.1) and WESB_RS05790 | -
2-Acetolactate pyruvate-lyase (carboxylating) | (S)-2-Acetolactate + Thiamine diphosphate <=> Hydroxy ethyl Thiamin diphosphate + Pyruvate | cytosol | 2.2.1.6 | 1161918.5.465_6.peg or 1161918.5.466_7.peg | -
3-methyl-2-oxobutanoate synthase | 3-Carboxy-3-hydroxy-4-methylpentanoate + Coenzyme A + proton <=> 3-methyl-2-oxobutanoate + Acetyl-CoA + Water | cytosol | 2.3.3.13, 4.1.3.12 | 1161918.5.468.peg | -
Valine dehydrogenase (NAD+) | Water + Nicotinamide adenine dinucleotide + L-valine <=> 3-methyl-2-oxobutanoate + proton + Nicotinamide adenine dinucleotide - reduced + Ammonium | cytosol | 1.4.1.23 | 1161918.5.2375.peg | -
3 hydroxyisobutyrate dehydrogenase | 3-hydroxy-2-methylpropanoate + Nicotinamide adenine dinucleotide => 2-methyl-3-oxopropanoate + proton + Nicotinamide adenine dinucleotide - reduced | cytosol | 1.1.1.31 | WP_014933999.1 or WESB_RS10095 or WP_014933999.1 | -
(2R,3S)-3-methylmalate:NAD+ oxidoreductase | D-erythro-3-Methylmalate + Nicotinamide adenine dinucleotide => 2-Oxobutanoate + Carbon dioxide + Nicotinamide adenine dinucleotide - reduced | cytosol | - | 1161918.5.471.peg | -
3-isopropylmalate dehydrogenase (EC 1.1.1.85) | 3-Carboxy-2-hydroxy-4-methylpentanoate + Nicotinamide adenine dinucleotide <=> 3-Carboxy-4-methyl-2-oxopentanoate + proton + Nicotinamide adenine dinucleotide - reduced | cytosol | 1.1.1.85 | 1161918.5.471.peg | -
2-Oxo-4-methyl-3-carboxypentanoate decarboxylation | 3-Carboxy-4-methyl-2-oxopentanoate + proton => 4-methyl-2-oxopentanoate + Carbon dioxide | cytosol | 1.1.1.85 | - | -
4-methyl-2-oxopentanoate:[dihydrolipoyllysine-residue (2-methylpropanoyl)transferase] lipoyllysine 2-oxidoreductase (decarboxyla... <Preview truncated at 128 characters> | 4-methyl-2-oxopentanoate + proton + lipoamide => S-(3-Methylbutanoyl)-dihydrolipoamide + Carbon dioxide | cytosol | - | WP_013243887.1 | -
L-leucine:NAD+ oxidoreductase(deaminating) | Water + L-leucine + Nicotinamide adenine dinucleotide <=> 4-methyl-2-oxopentanoate + proton + Nicotinamide adenine dinucleotide - reduced + Ammonium | cytosol | 1.4.1.9 | 1161918.5.2375.peg | -
2-oxoisovalerate dehydrogenase (acylating; 4-methyl-2-oxopentaoate) | 4-methyl-2-oxopentanoate + Coenzyme A + Nicotinamide adenine dinucleotide <=> Carbon dioxide + Isovaleryl-CoA + Nicotinamide adenine dinucleotide - reduced | cytosol | 1.2.1.25 | - | -
3-isopropylmalate dehydratase | 3-Carboxy-2-hydroxy-4-methylpentanoate <=> 2-Isopropylmaleate + Water | cytosol | 4.2.1.33 | 1161918.5.469_15.peg or 1161918.5.470_16.peg | -
2-isopropylmalate hydratase | 2-Isopropylmaleate + Water <=> 3-Carboxy-3-hydroxy-4-methylpentanoate | cytosol | 4.2.1.33 | 1161918.5.469_15.peg or 1161918.5.470_16.peg | -
ketol-acid reductoisomerase (2,3-dihydroxy-3-methylbutanoate) | (R)-2,3-Dihydroxy-3-methylbutanoate + Nicotinamide adenine dinucleotide phosphate <=> (S)-2-Acetolactate + proton + Nicotinamide adenine dinucleotide phosphate - reduced | cytosol | 1.1.1.86 | 1161918.5.467.peg | -
(S)-2-Acetolactate isomerase | (S)-2-Acetolactate <=> 2-Oxo-3-hydroxyisovalerate | cytosol | 5.4.99.3, 1.1.1.86 | 1161918.5.467.peg | -
ketol-acid reductoisomerase (2,3-dihydroxy-3-methylbutanoate) | (R)-2,3-Dihydroxy-3-methylbutanoate + Nicotinamide adenine dinucleotide phosphate <=> 2-Oxo-3-hydroxyisovalerate + proton + Nicotinamide adenine dinucleotide phosphate - reduced | cytosol | 1.1.1.86 | 1161918.5.467.peg | -
2-Methylacetyl-CoA thiolase | 2-methylacetoacetyl-CoA(4-) + Coenzyme A => Acetyl-CoA + Propanoyl-CoA | cytosol | 2.3.1.16 | WESB_RS10105 | -
(2R,3S)-2-methylmalyl-CoA hydro-lyase (2-methylfumaryl-CoA-forming) | L-erythro-3-Methylmalyl-CoA <=> Water + proton + Mesaconyl-CoA | cytosol | - | WP_013243661.1 or WP_014933919.1 | -

Subsystem: Valine, leucine, and isoleucine metabolism